# Porphyrin metabolism - Gemella sp. oral taxon 928
KEGG pathway got00860
Organism: Gemella sp. oral taxon 928 (Prokaryotes > Bacteria > Bacilli > Gemella)
Genes are placed on KEGG's reference pathway by orthology. The organism may not use every step.
Class: Metabolism > Metabolism of cofactors and vitamins

Porphyrins are a group of chemical compounds with the backbone ring structure consisting of four linked pyrrole units. Metal complexes of porphyrins, as well as those of corrinoids with the one-carbon shorter ring structure, play important biological roles. They include iron-containing heme, magnesium-containing chlorophyll, nickel-containing coenzyme F430 and cobalt-containing cobamide (such as vitamin B12 coenzyme) as shown in this map.

## Reactions
  Protoporphyrinogen IX => Protoporphyrin. Protoporphyrinogen IX + 3 Oxygen <=> Protoporphyrin + 3 Hydrogen peroxide (R03222, EC 1.3.3.4). Catalysed by protoporphyrinogen/coproporphyrinogen III oxidase: AXE85_05970.
  Protoporphyrin => Heme. Protoporphyrin + Fe2+ <=> Heme + 2 H+ (R00310, EC 4.98.1.1). Catalysed by protoporphyrin/coproporphyrin ferrochelatase: AXE85_00935.
  Coproporphyrinogen III => Coproporphyrin III. Coproporphyrinogen III + 3 Oxygen <=> Coproporphyrin III + 3 Hydrogen peroxide (R04178, EC 1.3.3.15). Catalysed by protoporphyrinogen/coproporphyrinogen III oxidase: AXE85_05970.
  Coproporphyrin III => Fe-coproporphyrin III. Fe-coproporphyrin III + 2 H+ <=> Coproporphyrin III + Fe2+ (R11329, EC 4.99.1.9). Catalysed by protoporphyrin/coproporphyrin ferrochelatase: AXE85_00935.
